# Phytohormone action > gibberellin > modification and degradation > gibberellin 2-oxidase (Ga2-Ox)

Organism: Acer truncatum
Source: MapMan bin assignment (PLAZA 5.0)

Genes assigned to this bin (2):
- Atru.chr10.1226
- Atru.chr4.3110

Identifier: 11.6.3.4
Parent bin: Phytohormone action > gibberellin > modification and degradation
